Organism: Allopontixanthobacter sediminis. Proteins placed by automatic annotation (unreviewed entries).

Sub-pathway: CoA from (R)-pantothenate
Step 1 of 5: pantothenate kinase (EC 2.7.1.33). Genes: coaX (GRI65_03555, A0A845B1K8)
  (R)-pantothenate + ATP = (R)-4'-phosphopantothenate + ADP + H(+) [RHEA:16373]
Step 3 of 5: phosphopantothenoylcysteine decarboxylase (EC 4.1.1.36); phosphopantothenate--cysteine ligase (CTP) (EC 6.3.2.5). Genes: coaBC (GRI65_06745, A0A845B981)
  N-[(R)-4-phosphopantothenoyl]-L-cysteine + H(+) = (R)-4'-phosphopantetheine + CO2 [RHEA:16793]
  (R)-4'-phosphopantothenate + L-cysteine + CTP = N-[(R)-4-phosphopantothenoyl]-L-cysteine + CMP + diphosphate + H(+) [RHEA:19397]
Step 4 of 5: pantetheine-phosphate adenylyltransferase (EC 2.7.7.3). Genes: coaD (GRI65_04555, A0A845B0H0)
  (R)-4'-phosphopantetheine + ATP + H(+) = 3'-dephospho-CoA + diphosphate [RHEA:19801]
Step 5 of 5: dephospho-CoA kinase (EC 2.7.1.24). Genes: coaE (GRI65_08365, A0A845B2D1)
  3'-dephospho-CoA + ATP = ADP + CoA + H(+) [RHEA:18245]

Pathway: coenzyme A biosynthesis (cofactor biosynthesis) in Allopontixanthobacter sediminis.
